NAD(+) biosynthesis in Achromobacter agilis

Class: Cofactor biosynthesis. Proteins placed by automatic annotation (unreviewed entries).

Sub-pathway: iminoaspartate from L-aspartate (dehydrogenase route)
Step 1 of 1: aspartate dehydrogenase (EC 1.4.1.21). Genes: nadX (AGI3411_05702, A0A446CXU4)
  L-aspartate + NADP(+) + H2O = oxaloacetate + NH4(+) + NADPH + H(+) [RHEA:11784]
  L-aspartate + NAD(+) + H2O = oxaloacetate + NH4(+) + NADH + H(+) [RHEA:11788]

Sub-pathway: iminoaspartate from L-aspartate (oxidase route)
Step 1 of 1: L-aspartate oxidase (EC 1.4.3.16). Genes: nadB (AGI3411_03916, A0A446CLV6)
  L-aspartate + O2 = iminosuccinate + H2O2 [RHEA:25876]

Sub-pathway: nicotinate D-ribonucleotide from nicotinate
Step 1 of 1: nicotinate phosphoribosyltransferase (EC 6.3.4.21). Genes: pncB2 (AGI3411_01061, A0A446C5P6)
  5-phospho-alpha-D-ribose 1-diphosphate + nicotinate + ATP + H2O = nicotinate beta-D-ribonucleotide + ADP + phosphate + diphosphate [RHEA:36163]

Sub-pathway: quinolinate from L-kynurenine
Step 2 of 3: kynureninase (EC 3.7.1.3). Genes: kynU (AGI3411_04924, A0A446CT58)
  L-kynurenine + H2O = anthranilate + L-alanine + H(+) [RHEA:16813]
  3-hydroxy-L-kynurenine + H2O = 3-hydroxyanthranilate + L-alanine + H(+) [RHEA:25143]
Step 3 of 3: 3-hydroxyanthranilate 3,4-dioxygenase (EC 1.13.11.6). Genes: nbaC (AGI3411_05408, A0A446CVZ2)
  3-hydroxyanthranilate + O2 = (2Z,4Z)-2-amino-3-carboxymuconate 6-semialdehyde [RHEA:17953]

Sub-pathway: quinolinate from iminoaspartate
Step 1 of 1: quinolinate synthase (EC 2.5.1.72). Genes: nadA (AGI3411_03915, A0A446CLS8)
  iminosuccinate + dihydroxyacetone phosphate = quinolinate + phosphate + 2 H2O + H(+) [RHEA:25888]

Sub-pathway: nicotinate D-ribonucleotide from quinolinate
Step 1 of 1: nicotinate-nucleotide diphosphorylase (carboxylating) (EC 2.4.2.19). Genes: nadC (AGI3411_04787, A0A446CSG8)
  nicotinate beta-D-ribonucleotide + CO2 + diphosphate = quinolinate + 5-phospho-alpha-D-ribose 1-diphosphate + 2 H(+) [RHEA:12733]

Sub-pathway: deamido-NAD(+) from nicotinate D-ribonucleotide
Step 1 of 1: nicotinate-nucleotide adenylyltransferase (EC 2.7.7.18). Genes: nadD (AGI3411_03630, A0A446CKX5)
  nicotinate beta-D-ribonucleotide + ATP + H(+) = deamido-NAD(+) + diphosphate [RHEA:22860]

Sub-pathway: NAD(+) from deamido-NAD(+) (L-Gln route)
Step 1 of 1: NAD(+) synthase (glutamine-hydrolyzing) (EC 6.3.5.1). Genes: nadE (AGI3411_02361, A0A446CDX6)
  deamido-NAD(+) + L-glutamine + ATP + H2O = L-glutamate + AMP + diphosphate + NAD(+) + H(+) [RHEA:24384]
